EMBL GEMs Phoenicibacter massiliensis Marseille P3241: Arginine and proline metabolism
Organism: Phoenicibacter massiliensis Marseille P3241
14 reactions and 14 genes.
The model file names no subsystems; reactions are grouped by the subsystem or pathway that their identifiers have in BiGG, VMH, KEGG or MetaCyc, so a group may be only a fragment of its pathway.

- N2-Acetyl-L-ornithine + 2-Oxoglutarate <=> N-Acetyl-L-glutamate 5-semialdehyde + L-Glutamate in the cytosol. Acetylornithine transaminase (EC 2.6.1.11), encoded by WP_079535243.1.
- N-Acetyl-L-glutamate 5-semialdehyde + NADP+ + Phosphate <=> N-Acetyl-L-glutamyl 5-phosphate + H+ + NADPH in the cytosol. N-acetyl-g-glutamyl-phosphate reductase (EC 1.2.1.38), encoded by WP_079535246.1.
- Acetyl-CoA + L-Glutamate => N-Acetyl-L-glutamate + CoA + H+ in the cytosol. N-acetylglutamate synthase (EC 2.3.1.1), encoded by WP_079535245.1.
- N-Acetyl-L-glutamate + ATP => N-Acetyl-L-glutamyl 5-phosphate + ADP in the cytosol. Acetylglutamate kinase (EC 2.7.2.8), encoded by WP_079535244.1 or WP_079535628.1.
- ATP + L-Glutamate => ADP + L-Glutamate 5-phosphate in the cytosol. Glutamate 5-kinase (EC 2.7.2.11), encoded by WP_079535653.1.
- L-Glutamate 5-phosphate + H+ + NADPH => L-Glutamate 5-semialdehyde + NADP+ + Phosphate in the cytosol. Glutamate-5-semialdehyde dehydrogenase (EC 1.2.1.41), encoded by WP_079535652.1.
- L-Glutamate 5-semialdehyde => 1-Pyrroline-5-carboxylate + H+ + H2O in the cytosol. L-glutamate 5-semialdehyde dehydratase (spontaneous), spontaneous (no gene).
- 1-Pyrroline-5-carboxylate + 2 H+ + NADPH => NADP+ + L-Proline in the cytosol. Pyrroline-5-carboxylate reductase (EC 1.5.1.2), encoded by WP_079535780.1.
- 1-Pyrroline-5-carboxylate + 2 H+ + NADH => NAD+ + L-Proline in the cytosol. Pyrroline-5-carboxylate reductase(nadh) (EC 1.5.99.8), encoded by WP_079535780.1.
- 2 ATP + L-Glutamine + H2O + Bicarbonate => 2 ADP + Carbamoyl phosphate + L-Glutamate + 2 H+ + Phosphate in the cytosol. Carbamoyl-phosphate synthase (glutamine-hydrolysing) (EC 6.3.5.5), encoded by WP_079536789.1 or (WP_079536789.1 and WP_079536791.1).
- Carbamoyl phosphate + Ornithine <=> L-Citrulline + H+ + Phosphate in the cytosol. Ornithine carbamoyltransferase (EC 2.1.3.3), encoded by WP_079535226.1 or WP_079535630.1.
- L-Aspartate + ATP + L-Citrulline => AMP + N(omega)-(L-Arginino)succinate + H+ + Diphosphate in the cytosol. Argininosuccinate synthase (EC 6.3.4.5), encoded by WP_079535738.1.
- N(omega)-(L-Arginino)succinate <=> L-Arginine + Fumarate in the cytosol. Argininosuccinate lyase (EC 4.3.2.1), encoded by WP_079535735.1.
- 2-Oxoglutarate + Ornithine => L-Glutamate + L-Glutamate 5-semialdehyde in the cytosol. Ornithine transaminase (EC 2.6.1.13), encoded by WP_079535243.1.

Genes: WP_079535244.1, WP_079535628.1, WP_079535245.1, WP_079535243.1, WP_079535246.1, WP_079535735.1, WP_079535738.1, WP_079536789.1, WP_079536791.1, WP_079535652.1, WP_079535653.1, WP_079535226.1, WP_079535630.1, WP_079535780.1